A KEGG organism pathway
Organism: Magnetospirillum sp. XM-1 (Prokaryotes > Bacteria > Alphaproteobacteria > Magnetospirillum)
The steps and any description are KEGG's general ones. This genome's genes are matched to them by orthology.

## Interactions and regulation (reference wiring, genes placed by orthology)
cheA/XM1_2673 [cheA] activates cheY group (cheY, XM1_0497 [cheY], XM1_4196 [cheY], XM1_0136p [cheY], XM1_2958 [cheY], XM1_2326 [cheY], XM1_4484 [cheY], XM1_4145 [cheY]) and cheB/XM1_1476 [cheB]/XM1_2568 [cheBR] by phosphorylation.
cheB/XM1_1476 [cheB]/XM1_2568 [cheBR] activates and inhibits mcp group (mcp, mcp3, XM1_0660 [mcp], XM1_3468 [mcp], XM1_3473 [mcp], XM1_3477 [mcp], XM1_0180p [mcp], XM1_1380 [mcp], XM1_4228 [mcp], XM1_3578 [mcp], XM1_1456 [mcp], XM1_2881 [mcp], XM1_2888 [mcp], XM1_4350 [mcp], XM1_2160 [mcp], XM1_0117 [mcp], XM1_0120 [mcp], XM1_2183 [mcp], XM1_3676 [mcp], XM1_1605 [mcp], XM1_4526 [mcp], XM1_0322 [mcp], XM1_1664 [mcp], XM1_4641 [mcp], XM1_2505 [mcp], XM1_3953 [mcp], XM1_0429 [mcp], XM1_3278 [mcp], XM1_1831 [mcp], XM1_1856 [mcp], XM1_3321 [mcp], XM1_2662 [mcp], XM1_4106 [mcp], XM1_0057p [mcp], XM1_2665 [mcp]) and XM1_4410 [aer]/XM1_2124 [aer] by demethylation.
XM1_4410 [aer]/XM1_2124 [aer] activates the complex of cheW/XM1_2669 [cheW]/XM1_2671 [cheW] + cheA/XM1_2673 [cheA].
mcp group activates the complex of cheW/XM1_2669 [cheW]/XM1_2671 [cheW] + cheA/XM1_2673 [cheA].
cheY group acts indirectly on the complex of fliN/XM1_4157 [fliN] + fliM + fliG.
cheY group dissociates from XM1_0440 [cheC].
The complex of fliN/XM1_4157 [fliN] + fliM + fliG acts indirectly on the complex of motA/XM1_3366 [motA] + motB/XM1_1915 [motB]/XM1_3367 [motB].
cheR group (cheR, XM1_1477 [cheR], XM1_2670 [cheR], XM1_2568 [cheBR]) activates and inhibits mcp group and XM1_4410 [aer]/XM1_2124 [aer] by methylation.
XM1_4377 [cheZ]/XM1_1522 [cheZ]/XM1_0327 [cheZ] inhibits cheY group by dephosphorylation.
fliN/XM1_4157 [fliN] inhibits cheY group by dephosphorylation.

## Genes
XM1_0660: conserved protein of unknown function (contain Methyl-accepting chemotaxis protein fragment) [K03406]
XM1_3468: Methyl-accepting chemotaxis protein [K03406]
XM1_3473: putative chemotaxis methyl-accepting receptor, signalling [K03406]
XM1_3477: Methyl-accepting chemotaxis protein [K03406]
XM1_0180p: protein of unknown function (Methyl-accepting chemotaxis protein (MCP) signaling domain 365-548) [K03406]
XM1_1380: Methyl-accepting chemotaxis protein [K03406]
XM1_4228: Methyl-accepting chemotaxis protein [K03406]
XM1_3578: conserved protein of unknown function (containing Methyl-accepting chemotaxis protein (MCP) signalling domain,433-680;containing HAMP linker domain,318-383) [K03406]
XM1_1456: Putative Methyl-accepting chemotaxis protein(Methyl-accepting chemotaxis protein (MCP) signalling domain,395-653;MCP-signal associated domain,666-737) [K03406]
XM1_2881: Methyl-accepting chemotaxis protein [K03406]
XM1_2888: Methyl-accepting chemotaxis protein [K03406]
mcp (XM1_3616): Methyl-accepting chemotaxis protein [K03406]
XM1_4350: Putative methyl-accepting chemotaxis protein [K03406]
XM1_2160: putative Methyl-accepting chemotaxis protein [K03406]
mcp3 (XM1_3637): Methyl-accepting chemotaxis protein [K03406]
XM1_0117: putative Methyl-accepting chemotaxis protein [K03406]
XM1_0120: putative Methyl-accepting chemotaxis protein [K03406]
XM1_2183: putative Methyl-accepting chemotaxis protein [K03406]
XM1_3676: Methyl-accepting chemotaxis protein [K03406]
XM1_1605: Putative methyl-accepting chemotaxis protein(Methyl-accepting chemotaxis protein (MCP) signalling domain,92-292) [K03406]
XM1_4526: Putative methyl-accepting chemotaxis protein [K03406]
XM1_0322: conserved protein of unknown function (contain Methyl-accepting chemotaxis protein (MCP) signalling domain) [K03406]
XM1_1664: Methyl-accepting chemotaxis protein(Methyl-accepting chemotaxis protein (MCP) signalling domain,303-557) [K03406]
XM1_4641: Methyl-accepting chemotaxis protein [K03406]
XM1_2505: Methyl-accepting chemotaxis protein (MCP) [K03406]
XM1_3953: Putative methyl-accepting chemotaxis protein [K03406]
XM1_0429: conserved protein of unknown function (Methyl-accepting chemotaxis protein) [K03406]
XM1_3278: Methyl-accepting chemotaxis protein [K03406]
XM1_1831: putative Chemotaxis methyl-accepting receptor, signalling(Methyl-accepting chemotaxis protein (MCP) signalling domain,65-323) [K03406]
XM1_1856: putative Methyl-accepting chemotaxis protein(Chemotaxis methyl-accepting receptor,9-34;Methyl-accepting chemotaxis protein (MCP) signalling domain,300-540) [K03406]
XM1_3321: putative chemotaxis methyl-accepting receptor, signalling [K03406]
XM1_2662: putative Methyl-accepting chemotaxis protein [K03406]
XM1_4106: Methyl-accepting chemotaxis protein [K03406]
XM1_0057p: putative methyl-accepting chemotaxis receptor/sensory transducer [K03406]
XM1_2665: putative Methyl-accepting chemotaxis protein [K03406]
XM1_4410: Methyl-accepting chemotaxis protein [K03776]
XM1_2124: putative Methyl-accepting chemotaxis protein [K03776]
cheA (XM1_2503): Signal transduction histidine Kinases (STHK) [K03407; EC 2.7.13.3]
cheA (XM1_1254): Chemotaxis protein histidine kinase and related kinase(Signal transduction histidine kinase, phosphotransfer (Hpt) domain,1-140;Signal transduction histidine kinase, homodimeric,209-270;Signal transduction histidine kinase-related protein, C-terminal,359-373;Signal transduction histidine kinase-related protein, C-terminal,417-435;CheY-like superfamily,763-884) [K03407; EC 2.7.13.3]
XM1_2673: putative Histidine Sensor Kinase CheA3 [K03407; EC 2.7.13.3]
XM1_2669: putative Chemotaxis signal transduction protein [K03408]
XM1_2671: putative Chemotaxis signal transduction protein [K03408]
cheW (XM1_2504): Chemotaxis protein cheW [K03408]
cheW (XM1_2506): Chemotaxis protein cheW [K03408]
cheW (XM1_1253): Chemotaxis signal transduction protein(CheW-like protein,18-155) [K03408]
XM1_0497: putative Chemotaxis protein CheY [K03413]
cheY (XM1_2949): chemotaxis regulator transmitting signal to flagellar motor component cheY [K03413]
cheY (XM1_4376): chemotaxis regulator transmitting signal to flagellar motor component cheY [K03413]
cheY (XM1_3463): Chemotaxis protein CheY [K03413]
XM1_4196: Putative chemotaxis protein CheY [K03413]
cheY (XM1_3448): FOG: CheY-like receiver,regulator of chemotaxis and motility [K03413]
cheY (XM1_3451): Chemotaxis protein CheY,regulator of chemotaxis and motility [K03413]
cheY (XM1_3453): CheY-like receiver protein,regulator of chemotaxis and motility [K03413]
XM1_0136p: putative chemotaxis protein CheY [K03413]
cheY (XM1_4658): Chemotaxis protein CheY [K03413]
XM1_2958: putative cheY-like superfamily [K03413]
XM1_2326: CheY-like receiver [K03413]
cheY (XM1_4559): Chemotaxis protein CheY [K03413]
cheY (XM1_2502): chemotaxis regulator CheY [K03413]
cheY (XM1_1252): Chemotaxis protein CheY(CheY-like superfamily,1-118) [K03413]
XM1_4484: Putative CheY-like receiver [K03413]
XM1_4145: putative chemotaxis protein CheY [K03413]
XM1_0440: Putative inhibitor of MCP methylation, CheC-like [K03410]
XM1_4377: putative Protein phosphatase CheZ [K03414]
XM1_1522: conserved protein of unknown function (Chemotaxis phosphatase; 155-241) [K03414]
XM1_0327: conserved protein of unknown function(Chemotaxis phosphatase, CheZ) [K03414]
XM1_1476: putative chemotaxis protein-glutamate methylesterase(Signal transduction response regulator, chemotaxis, protein-glutamate methylesterase,3-188) [K03412; EC 3.1.1.61, 3.5.1.44]
cheB (XM1_2062): Chemotaxis response regulator protein-glutamate methylesterase of group 2 operon [K03412; EC 3.1.1.61, 3.5.1.44]
cheB (XM1_2674): putative Chemotaxis response regulator protein-glutamate methylesterase 2 [K03412; EC 3.1.1.61, 3.5.1.44]
cheB (XM1_2508): Chemotaxis methylesterase CheB [K03412; EC 3.1.1.61, 3.5.1.44]
cheB (XM1_1251): Chemotaxis response regulator protein-glutamate methylesterase 1(CheY-like superfamily,10-125;Signal transduction response regulator, chemotaxis, protein-glutamate methylesterase,187-380) [K03412; EC 3.1.1.61, 3.5.1.44]
XM1_2568: putative MCP methyltransferase/methylesterase [K13924; EC 2.1.1.80, 3.1.1.61]
XM1_1477: putative methyltransferase Cher3(MCP methyltransferase, CheR-type,10-273) [K00575; EC 2.1.1.80]
XM1_2670: putative Methylase of chemotaxis methyl-accepting protein [K00575; EC 2.1.1.80]
cheR (XM1_2507): Chemotaxis protein methyltransferase CheR [K00575; EC 2.1.1.80]
cheR (XM1_1250): Chemotaxis protein methyltransferase 1(MCP methyltransferase, CheR-type,3-266) [K00575; EC 2.1.1.80]
fliG (XM1_0175): Flagellar motor switch protein FliG [K02410]
fliM (XM1_4373): Flagellar motor switch protein fliM [K02416]
XM1_4157: Putative flagellar motor switch protein FliN [K02417]
fliN (XM1_0177): flagellar motor switching and energizing component FliN [K02417]
XM1_3366: Flagellar motor component [K02556]
motA (XM1_3388): proton conductor component of flagella motor [K02556]
XM1_1915: putative outer membrane protein, OmpA/MotB, C-terminal (conserved membrane protein of unknown function 207-330) [K02557]
XM1_3367: Flagellar motor protein [K02557]
motB (XM1_3389): Flagellar motor protein [K02557]

This pathway is Bacterial chemotaxis - Magnetospirillum sp. XM-1.
KEGG pathway magx02030
Class: Cellular Processes > Cell motility
